Organism: Trinickia soli. Proteins placed by automatic annotation (unreviewed entries).

Member: anhydro-N-acetylmuramic acid kinase (EC 2.7.1.170). Genes: anmK (C0Z19_09155, A0A2N7W8L1)
  1,6-anhydro-N-acetyl-beta-muramate + ATP + H2O = N-acetyl-D-muramate 6-phosphate + ADP + H(+) [RHEA:24952]

Pathway: 1,6-anhydro-N-acetylmuramate degradation (amino-sugar metabolism) in Trinickia soli.
